Organism: Streptomyces albireticuli. Proteins placed by automatic annotation (unreviewed entries).

Sub-pathway: AMP from IMP
Step 1 of 2: adenylosuccinate synthase (EC 6.3.4.4). Genes: purA (CK936_26510, A0A2A2D0K0)
  IMP + L-aspartate + GTP = N(6)-(1,2-dicarboxyethyl)-AMP + GDP + phosphate + 2 H(+) [RHEA:15753]
Step 2 of 2: adenylosuccinate lyase (EC 4.3.2.2). Genes: CK936_34240 (A0A2A2CZE7), CK936_05225 (A0A2A2DBT4)
  N(6)-(1,2-dicarboxyethyl)-AMP = fumarate + AMP [RHEA:16853]
  (2S)-2-[5-amino-1-(5-phospho-beta-D-ribosyl)imidazole-4-carboxamido]succinate = 5-amino-1-(5-phospho-beta-D-ribosyl)imidazole-4-carboxamide + fumarate [RHEA:23920]

Pathway: AMP biosynthesis via de novo pathway (purine metabolism) in Streptomyces albireticuli.
